UMP biosynthesis via salvage pathway in Trichoderma harzianum CBS 226.95

Class: Pyrimidine metabolism. Proteins placed by automatic annotation (unreviewed entries).

Other members. Genes: M431DRAFT_101614 (A0A2T3ZSE4)
